Pyridoxal 5'-phosphate salvage in Chloropsis cyanopogon

Class: Cofactor metabolism. Proteins placed by automatic annotation (unreviewed entries).

Sub-pathway: pyridoxal 5'-phosphate from pyridoxal
Step 1 of 1: pyridoxal kinase (EC 2.7.1.35). Genes: Pdxk (CHLCYA_R12776, A0A852ALD4)
  pyridoxal + ATP = pyridoxal 5'-phosphate + ADP + H(+) [RHEA:10224]
  pyridoxine + ATP = pyridoxine 5'-phosphate + ADP + H(+) [RHEA:25108]
  pyridoxamine + ATP = pyridoxamine 5'-phosphate + ADP + H(+) [RHEA:25104]

Sub-pathway: pyridoxal 5'-phosphate from pyridoxine 5'-phosphate
Step 1 of 1: pyridoxal 5'-phosphate synthase (EC 1.4.3.5). Genes: Pnpo (CHLCYA_R08905, A0A852B4E1)
  pyridoxine 5'-phosphate + O2 = pyridoxal 5'-phosphate + H2O2 [RHEA:15149]
  pyridoxamine 5'-phosphate + O2 + H2O = pyridoxal 5'-phosphate + H2O2 + NH4(+) [RHEA:15817]
